Lysine biosynthesis - Australozyma saopauloensis
KEGG pathway asau00300
Organism: Australozyma saopauloensis (Eukaryotes > Fungi > Ascomycetes > Pichiomycetes)
Projected from a reference pathway through KEGG orthologs, so not all of it need apply to this organism.
Class: Metabolism > Amino acid metabolism

Lysine biosynthesis, AAA pathway, 2-oxoglutarate => 2-aminoadipate => lysine (module M00030, complete in this genome)
1) 2-Oxoglutarate + Acetyl-CoA => (R)-2-Hydroxybutane-1,2,4-tricarboxylate. Acetyl-CoA + H2O + 2-Oxoglutarate <=> (R)-2-Hydroxybutane-1,2,4-tricarboxylate + CoA (R00271, EC 2.3.3.14). Catalysed by homocitrate synthase: LYS21 (88171985), LYS22 (88175465).
2) (R)-2-Hydroxybutane-1,2,4-tricarboxylate <=> (Z)-But-1-ene-1,2,4-tricarboxylate. (R)-2-Hydroxybutane-1,2,4-tricarboxylate <=> (Z)-But-1-ene-1,2,4-tricarboxylate + H2O (R03444, EC 4.2.1.-). Catalysed by homoaconitase: ACO2 (88171408).
3) (Z)-But-1-ene-1,2,4-tricarboxylate <=> Homoisocitrate. Homoisocitrate <=> (Z)-But-1-ene-1,2,4-tricarboxylate + H2O (R04371, EC 4.2.1.36). Catalysed by homoaconitate hydratase: LYS4 (88171718).
4) Homoisocitrate <=> 2-Oxoadipate. Homoisocitrate + NAD+ <=> 2-Oxoadipate + CO2 + NADH + H+ (R01934, EC 1.1.1.87). Catalysed by homoisocitrate dehydrogenase: LYS12 (88173017).
5) 2-Oxoadipate <=> L-2-Aminoadipate. L-2-Aminoadipate + 2-Oxoglutarate <=> 2-Oxoadipate + L-Glutamate (R01939, EC 2.6.1.39). Catalysed by aromatic amino acid aminotransferase I / 2-aminoadipate transaminase: ARO8 (88176107).
6) L-2-Aminoadipate => L-2-Aminoadipate adenylate. L-2-Aminoadipate + ATP <=> L-2-Aminoadipate adenylate + Diphosphate (R03098, EC 1.2.1.95). Catalysed by L-2-aminoadipate reductase: LYS2 (88172377).
7) L-2-Aminoadipate adenylate => alpha-Aminoadipoyl-S-acyl enzyme. L-2-Aminoadipate adenylate + Holo-Lys2 <=> alpha-Aminoadipoyl-S-acyl enzyme + AMP (R04863, EC 1.2.1.95). Catalysed by L-2-aminoadipate reductase: LYS2.
8) alpha-Aminoadipoyl-S-acyl enzyme => L-2-Aminoadipate 6-semialdehyde. alpha-Aminoadipoyl-S-acyl enzyme + NADPH + H+ <=> L-2-Aminoadipate 6-semialdehyde + Holo-Lys2 + NADP+ (R04390, EC 1.2.1.95). Catalysed by L-2-aminoadipate reductase: LYS2.
9) L-2-Aminoadipate 6-semialdehyde <=> N6-(L-1,3-Dicarboxypropyl)-L-lysine. N6-(L-1,3-Dicarboxypropyl)-L-lysine + NADP+ + H2O <=> L-Glutamate + L-2-Aminoadipate 6-semialdehyde + NADPH + H+ (R02315, EC 1.5.1.10). Catalysed by saccharopine dehydrogenase (NADP+, L-glutamate forming): LYS9 (88173721).
10) N6-(L-1,3-Dicarboxypropyl)-L-lysine <=> L-Lysine. N6-(L-1,3-Dicarboxypropyl)-L-lysine + NAD+ + H2O <=> L-Lysine + 2-Oxoglutarate + NADH + H+ (R00715, EC 1.5.1.7). Catalysed by saccharopine dehydrogenase (NAD+, L-lysine forming): LYS1 (88175374).

Further reactions
L-Aspartate => 4-Phospho-L-aspartate. ATP + L-Aspartate <=> ADP + 4-Phospho-L-aspartate (R00480, EC 2.7.2.4). Catalysed by aspartate kinase: HOM3 (88175354).
4-Phospho-L-aspartate => L-Aspartate 4-semialdehyde. L-Aspartate 4-semialdehyde + Orthophosphate + NADP+ <=> 4-Phospho-L-aspartate + NADPH + H+ (R02291, EC 1.2.1.11). Catalysed by aspartate-semialdehyde dehydrogenase: HOM2 (88174662).
L-Homoserine <=> L-Aspartate 4-semialdehyde. L-Homoserine + NAD+ <=> L-Aspartate 4-semialdehyde + NADH + H+ (R01773, EC 1.1.1.3). Catalysed by homoserine dehydrogenase: HOM6 (88173127).
L-Homoserine <=> L-Aspartate 4-semialdehyde. L-Homoserine + NADP+ <=> L-Aspartate 4-semialdehyde + NADPH + H+ (R01775, EC 1.1.1.3). Catalysed by homoserine dehydrogenase: HOM6.

Modules complete in this genome
Lysine biosynthesis, AAA pathway, 2-oxoglutarate => 2-aminoadipate => lysine (M00030)
Lysine biosynthesis, 2-oxoglutarate => 2-oxoadipate (M00433)
